Carbohydrate metabolism > sorbitol metabolism > sorbitol dehydrogenase
Cucumis sativus L., MapMan bin assignment (PLAZA 5.0)

Identifier: 3.5.2
Parent bin: Carbohydrate metabolism > sorbitol metabolism

Genes assigned to this bin (2):
- CsaV3_3G016700
- CsaV3_3G016710
